Organism: Nostoc commune NIES-4072. Proteins placed by automatic annotation (unreviewed entries).

Member: pyruvate, water dikinase (EC 2.7.9.2). Genes: NIES4072_08510 (A0A2R5FFA9), NIES4072_60930 (A0A2R5FVQ8)
  pyruvate + ATP + H2O = phosphoenolpyruvate + AMP + phosphate + 2 H(+) [RHEA:11364]
Member: glucose-6-phosphate isomerase (EC 5.3.1.9). Genes: pgi (NIES4072_50410, A0A2R5FRG8)
  alpha-D-glucose 6-phosphate = beta-D-fructose 6-phosphate [RHEA:11816]
Member: triose-phosphate isomerase (EC 5.3.1.1). Genes: tpiA (NIES4072_57930, A0A2R5FTL3)
  D-glyceraldehyde 3-phosphate = dihydroxyacetone phosphate [RHEA:18585]

Pathway: gluconeogenesis (carbohydrate biosynthesis) in Nostoc commune NIES-4072.
